5-phospho-alpha-D-ribose 1-diphosphate biosynthesis in Sphingomonas psychrotolerans

Class: Metabolic intermediate biosynthesis. Proteins placed by automatic annotation (unreviewed entries).

Sub-pathway: 5-phospho-alpha-D-ribose 1-diphosphate from D-ribose 5-phosphate (route I)
Step 1 of 1: ribose-phosphate diphosphokinase (EC 2.7.6.1). Genes: prs (CVN68_14740, A0A2K8MKI3)
  D-ribose 5-phosphate + ATP = 5-phospho-alpha-D-ribose 1-diphosphate + AMP + H(+) [RHEA:15609]
